A KEGG organism pathway
Organism: Methanocalculus pumilus JCM 10627
Derived from the reference map by orthology, which does not show that the pathway is active here.
Only part of this genome's gene assignments is listed here.

[Reactions]
  Phenylpyruvate <=> L-Phenylalanine. L-Phenylalanine + 2-Oxoglutarate <=> Phenylpyruvate + L-Glutamate (R00694, EC 2.6.1.9). Catalysed by histidinol-phosphate aminotransferase: hisC (JCM10627_17800).

This pathway is Phenylalanine metabolism - Methanocalculus pumilus JCM 10627.
KEGG pathway mpum00360
Class: Metabolism > Amino acid metabolism
